Organism: Digitaria exilis
Source: MapMan bin assignment (PLAZA 5.0)

Microtubular network (174):
Dexi2A01G0017740 Dexi9A01G0018430 Dexi8A01G0014610 Dexi3B01G0012280 Dexi5B01G0019740 Dexi9B01G0008280 Dexi2B01G0033290 Dexi7B01G0014850 Dexi9B01G0004810 Dexi7A01G0002020 Dexi3A01G0035550 Dexi1A01G0014130 Dexi9B01G0006380 Dexi1A01G0010820 Dexi8A01G0016010 Dexi2B01G0004790 Dexi9B01G0006420 DexiUA01G0003180 Dexi9A01G0042840 Dexi8A01G0012870 Dexi9A01G0049320 Dexi1B01G0010170 Dexi2A01G0028040 Dexi2A01G0023210 Dexi2A01G0005290
DexiUA01G0015340 Dexi5A01G0020820 Dexi9B01G0031200 Dexi5A01G0007890 Dexi4B01G0002850 Dexi1B01G0001430 Dexi3B01G0031800 Dexi3B01G0017240 Dexi3A01G0015880 Dexi3A01G0012200 Dexi1B01G0020520 Dexi1B01G0007930 Dexi2B01G0012680 Dexi8B01G0012470 Dexi1B01G0000220 Dexi5B01G0010140 Dexi5A01G0027490 Dexi3A01G0031920 Dexi9B01G0025090 Dexi8B01G0011580 DexiUA01G0015750 Dexi9A01G0017060 Dexi9A01G0038080 Dexi4A01G0008200 Dexi2A01G0019120
Dexi3A01G0009530 Dexi2A01G0013530 Dexi2A01G0028310 Dexi9A01G0005060 Dexi3B01G0022400 Dexi2A01G0016760 Dexi3B01G0016080 Dexi3B01G0037440 Dexi5B01G0015660 Dexi1A01G0013330 Dexi2B01G0015710 Dexi4A01G0014100 Dexi5A01G0009840 Dexi1A01G0029510 Dexi9A01G0032450 Dexi3A01G0033930 Dexi9B01G0014210 Dexi3A01G0011890 Dexi3A01G0011910 Dexi6A01G0001840 DexiUA01G0008880 Dexi7B01G0016490 Dexi2B01G0030660 Dexi6B01G0020250 Dexi9A01G0002950
Dexi3B01G0023940 Dexi9A01G0026220 Dexi9A01G0019280 Dexi2B01G0026290 Dexi9B01G0004930 Dexi7B01G0021290 Dexi7B01G0020540 Dexi5B01G0027700 Dexi6A01G0020480 Dexi2B01G0017910 Dexi5B01G0020920 Dexi9A01G0008670 Dexi9A01G0019290 Dexi7A01G0022160 Dexi7B01G0012370 Dexi4B01G0014110 Dexi6A01G0020100 Dexi6B01G0019560 Dexi3B01G0009630 Dexi3A01G0023270 Dexi1A01G0010000 Dexi2B01G0026630 Dexi4B01G0008550 Dexi1A01G0001430 Dexi1A01G0008250
Dexi9B01G0048760 Dexi8A01G0004560 Dexi2B01G0036020 Dexi8B01G0010730 Dexi7A01G0020500 Dexi7A01G0009310 Dexi1B01G0029960 Dexi9B01G0002670 Dexi1A01G0013300 Dexi3B01G0033280 Dexi5A01G0015500 Dexi2B01G0000300 DexiUA01G0026880 DexiUA01G0006970 Dexi9A01G0005190 Dexi2A01G0013090 Dexi7A01G0003510 Dexi7A01G0020600 Dexi2A01G0027700 Dexi3B01G0035550 Dexi8B01G0014870 Dexi2B01G0027120 Dexi3A01G0015790 Dexi3B01G0019070 Dexi4A01G0006380
Dexi4A01G0002430 Dexi1B01G0013330 Dexi9B01G0041940 Dexi2B01G0012210 Dexi9A01G0006970 Dexi3B01G0012040 Dexi6B01G0019140 Dexi5B01G0008400 Dexi1A01G0013310 Dexi4A01G0015140 Dexi1A01G0021890 Dexi8B01G0004010 Dexi6A01G0021280 Dexi7A01G0016440 Dexi2B01G0029940 Dexi9B01G0037020 Dexi9B01G0018810 DexiUA01G0006930 Dexi2A01G0005320 Dexi7B01G0007800 Dexi9A01G0010540 Dexi2A01G0031810 Dexi3B01G0012070 Dexi5B01G0033790 Dexi3A01G0030440
Dexi3A01G0004160 Dexi1B01G0025970 Dexi7B01G0004350 Dexi4A01G0016930 DexiUA01G0023060 Dexi1A01G0030940 Dexi3A01G0016780 Dexi7B01G0017030 Dexi7A01G0019780 Dexi2B01G0021870 Dexi8B01G0014230 Dexi1A01G0000330 Dexi7A01G0013990 Dexi7A01G0011680 Dexi3B01G0004190 Dexi6B01G0001600 Dexi3A01G0021800 Dexi8A01G0011830 Dexi2B01G0016710 Dexi7A01G0002030 Dexi7B01G0022910 Dexi2A01G0000320 Dexi5A01G0019500 Dexi8A01G0013820

Microfilament network (218):
Dexi1A01G0004890, Dexi1A01G0010330, Dexi1A01G0018850, Dexi1A01G0019410, Dexi1A01G0022560, Dexi1A01G0025560, Dexi1A01G0025910, Dexi1A01G0026890, Dexi1A01G0027610, Dexi1A01G0030050, Dexi1A01G0031420, Dexi1A01G0031460, Dexi1B01G0004760, Dexi1B01G0009720, Dexi1B01G0017490, Dexi1B01G0018060, Dexi1B01G0021550, Dexi1B01G0024440, Dexi1B01G0024820, Dexi1B01G0025740, Dexi1B01G0027900, Dexi1B01G0028900, Dexi1B01G0030380, Dexi1B01G0030420, Dexi1B01G0031320,
Dexi2A01G0013130, Dexi2A01G0023280, Dexi2A01G0025650, Dexi2A01G0026760, Dexi2A01G0029280, Dexi2A01G0030190, Dexi2A01G0031790, Dexi2A01G0032060, Dexi2A01G0032100, Dexi2A01G0034890, Dexi2A01G0036620, Dexi2A01G0037640, Dexi2B01G0010010, Dexi2B01G0012270, Dexi2B01G0021970, Dexi2B01G0024240, Dexi2B01G0025410, Dexi2B01G0028150, Dexi2B01G0030650, Dexi2B01G0030920, Dexi2B01G0030950, Dexi2B01G0033610, Dexi2B01G0035250, Dexi2B01G0036660, Dexi3A01G0001060,
Dexi3A01G0003760, Dexi3A01G0004810, Dexi3A01G0007860, Dexi3A01G0008170, Dexi3A01G0008930, Dexi3A01G0008940, Dexi3A01G0011840, Dexi3A01G0012770, Dexi3A01G0015230, Dexi3A01G0018480, Dexi3A01G0020760, Dexi3A01G0021470, Dexi3A01G0022620, Dexi3A01G0027550, Dexi3A01G0033550, Dexi3B01G0001170, Dexi3B01G0003800, Dexi3B01G0004880, Dexi3B01G0007830, Dexi3B01G0008190, Dexi3B01G0009060, Dexi3B01G0009070, Dexi3B01G0011990, Dexi3B01G0013060, Dexi3B01G0015470,
Dexi3B01G0018950, Dexi3B01G0021290, Dexi3B01G0022060, Dexi3B01G0023320, Dexi3B01G0028570, Dexi3B01G0028580, Dexi3B01G0036510, Dexi4A01G0003720, Dexi4A01G0004320, Dexi4A01G0009240, Dexi4A01G0009280, Dexi4A01G0019630, Dexi4B01G0003840, Dexi4B01G0006550, Dexi4B01G0009600, Dexi4B01G0009660, Dexi4B01G0017640, Dexi4B01G0019140, Dexi5A01G0000450, Dexi5A01G0002360, Dexi5A01G0003460, Dexi5A01G0005600, Dexi5A01G0005620, Dexi5A01G0009230, Dexi5A01G0016370,
Dexi5A01G0017270, Dexi5A01G0020740, Dexi5A01G0022050, Dexi5A01G0026400, Dexi5A01G0028690, Dexi5A01G0030050, Dexi5A01G0031770, Dexi5A01G0033410, Dexi5A01G0035420, Dexi5A01G0038990, Dexi5A01G0039810, Dexi5B01G0000450, Dexi5B01G0002420, Dexi5B01G0003500, Dexi5B01G0005580, Dexi5B01G0005600, Dexi5B01G0009670, Dexi5B01G0016670, Dexi5B01G0017600, Dexi5B01G0018570, Dexi5B01G0020830, Dexi5B01G0022150, Dexi5B01G0026650, Dexi5B01G0027880, Dexi5B01G0028940,
Dexi5B01G0030380, Dexi5B01G0032030, Dexi5B01G0033600, Dexi5B01G0035420, Dexi5B01G0038710, Dexi5B01G0039460, Dexi6A01G0002510, Dexi6A01G0003080, Dexi6A01G0009950, Dexi6A01G0014200, Dexi6A01G0015090, Dexi6B01G0002420, Dexi6B01G0002950, Dexi6B01G0008860, Dexi6B01G0012500, Dexi6B01G0013380, Dexi7A01G0004250, Dexi7A01G0004260, Dexi7A01G0005440, Dexi7A01G0008920, Dexi7A01G0012350, Dexi7A01G0018030, Dexi7B01G0000190, Dexi7B01G0005190, Dexi7B01G0005200,
Dexi7B01G0006350, Dexi7B01G0009840, Dexi7B01G0013050, Dexi7B01G0015800, Dexi7B01G0018670, Dexi8A01G0001060, Dexi8A01G0004030, Dexi8A01G0006180, Dexi8A01G0012520, Dexi8B01G0001010, Dexi8B01G0003460, Dexi8B01G0005300, Dexi8B01G0011340, Dexi9A01G0001220, Dexi9A01G0003280, Dexi9A01G0003290, Dexi9A01G0003620, Dexi9A01G0005050, Dexi9A01G0006550, Dexi9A01G0010740, Dexi9A01G0011060, Dexi9A01G0011670, Dexi9A01G0015760, Dexi9A01G0018590, Dexi9A01G0023100,
Dexi9A01G0023520, Dexi9A01G0024600, Dexi9A01G0025320, Dexi9A01G0031130, Dexi9A01G0034010, Dexi9A01G0034770, Dexi9A01G0035320, Dexi9A01G0038260, Dexi9A01G0040730, Dexi9A01G0041520, Dexi9A01G0043790, Dexi9A01G0046220, Dexi9A01G0047350, Dexi9B01G0001130, Dexi9B01G0003020, Dexi9B01G0003030, Dexi9B01G0003360, Dexi9B01G0006240, Dexi9B01G0010290, Dexi9B01G0010590, Dexi9B01G0012680, Dexi9B01G0016620, Dexi9B01G0018060, Dexi9B01G0022540, Dexi9B01G0022900,
Dexi9B01G0024740, Dexi9B01G0030000, Dexi9B01G0032810, Dexi9B01G0033980, Dexi9B01G0033990, Dexi9B01G0037210, Dexi9B01G0038590, Dexi9B01G0039840, Dexi9B01G0040720, Dexi9B01G0043000, Dexi9B01G0044840, Dexi9B01G0045570, Dexi9B01G0046740, DexiUA01G0000370, DexiUA01G0006580, DexiUA01G0020100, DexiUA01G0025520, DexiUA01G0026250

Actin and tubulin folding (46):
Dexi8A01G0013160, Dexi4B01G0020970, Dexi4A01G0015460, DexiUA01G0015140, Dexi9B01G0048700, Dexi9B01G0019650, Dexi4B01G0000700, Dexi7B01G0024710, Dexi1B01G0030340, Dexi1A01G0013630, Dexi1A01G0031380, Dexi3A01G0011220, Dexi1A01G0010710, Dexi9B01G0018180, Dexi5A01G0008200, Dexi3B01G0011360, Dexi1B01G0010030, Dexi1A01G0004620, Dexi8B01G0011860, Dexi2A01G0001140, Dexi5B01G0023070, Dexi4B01G0014710, Dexi4B01G0015380, Dexi4A01G0014700, Dexi5A01G0022820,
Dexi5B01G0008710, Dexi4B01G0004990, Dexi3A01G0032400, Dexi9A01G0049240, Dexi9B01G0014790, Dexi4A01G0005900, Dexi7A01G0024150, Dexi4A01G0000600, DexiUA01G0020290, Dexi9B01G0012480, Dexi9A01G0013840, Dexi3A01G0008030, Dexi2B01G0001030, Dexi7A01G0014700, Dexi1A01G0017110, Dexi7B01G0015580, Dexi3B01G0033960, Dexi9A01G0018700, Dexi3A01G0036380, Dexi9A01G0015920, Dexi9A01G0019930

Nuclear dynamics (32):
Dexi1A01G0006160, Dexi1A01G0006210, Dexi1A01G0024990, Dexi1B01G0005870, Dexi1B01G0005960, Dexi1B01G0023840, Dexi2A01G0021020, Dexi2B01G0019700, Dexi3A01G0006850, Dexi3A01G0010430, Dexi3B01G0006850, Dexi3B01G0010610, Dexi4A01G0019580, Dexi4B01G0019100, Dexi5A01G0000520, Dexi5A01G0012190, Dexi5A01G0019190, Dexi5A01G0028110, Dexi5A01G0034090, Dexi5B01G0000510, Dexi5B01G0012500, Dexi5B01G0019460, Dexi5B01G0028340, Dexi5B01G0034210, Dexi6A01G0017270,
Dexi6B01G0015860, Dexi7A01G0009530, Dexi7A01G0021480, Dexi7B01G0010410, Dexi7B01G0022170, Dexi8A01G0013280, Dexi8B01G0012000

Plastid movement (16):
Dexi2A01G0033460, Dexi2B01G0024110, Dexi2B01G0032220, Dexi3A01G0015760, Dexi3B01G0016030, Dexi4A01G0008200, Dexi4B01G0008550, Dexi5A01G0000480, Dexi5A01G0024010, Dexi5A01G0025080, Dexi5B01G0000480, Dexi5B01G0024250, Dexi5B01G0025320, Dexi9A01G0033360, Dexi9A01G0044190, Dexi9B01G0032190

Membrane-cell wall interface (2):
Dexi5A01G0035310, Dexi5B01G0035310

Endoplasmic membrane interface (24):
Dexi9A01G0018790, Dexi1A01G0021790, Dexi1B01G0020410, Dexi5A01G0038120, Dexi2A01G0011100, Dexi7A01G0013830, Dexi9B01G0018260, Dexi1B01G0020870, Dexi7A01G0014830, Dexi6B01G0004070, Dexi1B01G0021400, Dexi3A01G0025860, Dexi7B01G0015680, Dexi6A01G0004410, Dexi3B01G0026520, Dexi7B01G0014640, Dexi3B01G0031610, Dexi5B01G0037960, Dexi1A01G0022480, Dexi1A01G0022140, Dexi5A01G0014590, Dexi6A01G0004590, Dexi8A01G0015890, Dexi6B01G0004230

MapMan bin: Cytoskeleton organisation
Identifier: 20
Child terms with annotated genes: Cytoskeleton organisation > microtubular network (174); Cytoskeleton organisation > microfilament network (218); Cytoskeleton organisation > actin and tubulin folding (46); Cytoskeleton organisation > nuclear dynamics (32); Cytoskeleton organisation > plastid movement (16); Cytoskeleton organisation > cytoskeleton-plasma membrane-cell wall interface (2); Cytoskeleton organisation > endoplasmic reticulum-cytoskeleton-plasma membrane interface (24)
